One subsystem of Flavobacterium_frigidarium_A3_bc50__testmultiplegenomes.RAST.fbamodel (TheMEMOLab/SalmonMicrobialGenomeAtlas_SMGA), a genome-scale metabolic model of Flavobacterium frigidarium: 16 reactions and 11 genes.
The model file names no subsystems; reactions are grouped by the subsystem or pathway that their identifiers have in BiGG, VMH, KEGG or MetaCyc, so a group may be only a fragment of its pathway.

reaction | equation | compartment | EC | gene rule | PMID
L-Tyrosine:2-oxoglutarate aminotransferase | 2-Oxoglutarate + L-Tyrosine ⇌ L-Glutamate + p-hydroxyphenylpyruvate | cytosol_0 | 2.6.1.1, 2.6.1.5, 2.6.1.57 | Flavobacterium_frigidarium_A3_bc50__testmultiplegenomes.RAST.CDS.631 or Flavobacterium_frigidarium_A3_bc50__testmultiplegenomes.RAST.CDS.631 or (Flavobacterium_frigidarium_A3_bc50__testmultiplegenomes.RAST.CDS.2945 or Flavobacterium_frigidarium_A3_bc50__testmultiplegenomes.RAST.CDS.2756 or Flavobacterium_frigidarium_A3_bc50__testmultiplegenomes.RAST.CDS.631) or Flavobacterium_frigidarium_A3_bc50__testmultiplegenomes.RAST.CDS.1800 | -
4 Hydroxyphenylpyruvate oxygen oxidoreductase hydroxylating decarboxylating | O2 + p-hydroxyphenylpyruvate → CO2 + Homogentisate | cytosol_0 | 1.13.11.27 | Flavobacterium_frigidarium_A3_bc50__testmultiplegenomes.RAST.CDS.5 | -
Chorismate hydroxymutase | Chorismate ⇌ Isochorismate | cytosol_0 | 5.4.4.2, 5.4.99.6 | Flavobacterium_frigidarium_A3_bc50__testmultiplegenomes.RAST.CDS.1161 or Flavobacterium_frigidarium_A3_bc50__testmultiplegenomes.RAST.CDS.1161 | -
2 succinyl 5 enolpyruvyl 6 hydroxy 3 cyclohexene 1 carboxylate synthase | 2-Oxoglutarate + H+ + Isochorismate → CO2 + 2-Succinyl-5-enolpyruvyl-6-hydroxy-3-cyclohexene-1-carboxylate | cytosol_0 | 2.2.1.9 | Flavobacterium_frigidarium_A3_bc50__testmultiplegenomes.RAST.CDS.2106 | -
2-succinyl-6-hydroxy-2,4-cyclohexadiene-1-carboxylate synthase | 2-Succinyl-5-enolpyruvyl-6-hydroxy-3-cyclohexene-1-carboxylate → SHCHC + Pyruvate | cytosol_0 | 4.2.99.20 | unknown gene | -
1R 6R 6 hydroxy 2 succinylcyclohexa 2 4 diene 1 carboxylate hydrolyase 2 succinylbenzoate forming | SHCHC → H2O + Succinylbenzoate | cytosol_0 | 4.2.1.113 | Flavobacterium_frigidarium_A3_bc50__testmultiplegenomes.RAST.CDS.2095 | -
O-Succinylbenzoate:CoA ligase (AMP-forming) | ATP + CoA + Succinylbenzoate → PPi + AMP + H+ + Succinylbenzoyl-CoA | cytosol_0 | 6.2.1.26 | Flavobacterium_frigidarium_A3_bc50__testmultiplegenomes.RAST.CDS.2399 | -
4 2 carboxyphenyl 4 oxobutanoyl CoA dehydratase cyclizing | H+ + Succinylbenzoyl-CoA → H2O + 1,4-Dihydroxy-2-naphthoyl-CoA | cytosol_0 | 4.1.3.36 | Flavobacterium_frigidarium_A3_bc50__testmultiplegenomes.RAST.CDS.2101 | -
chorismate pyruvate-lyase (4-hydroxybenzoate-forming) | Chorismate → 4-Hydroxybenzoate + Pyruvate | cytosol_0 | 4.1.3.40 | unknown gene | -
all trans octaprenyl diphosphate 4 hydroxybenzoate 3 octaprenyltransferase | Farnesylfarnesylgeraniol + 4-Hydroxybenzoate → H+ + 3-Octaprenyl-4-hydroxybenzoate + PPi | cytosol_0 | 2.5.1.-, 2.5.1.39 | unknown gene | -
3 octaprenyl 4 hydroxybenzoate carboxy lyase | H+ + 3-Octaprenyl-4-hydroxybenzoate → CO2 + 2-Octaprenylphenol | cytosol_0 | 4.1.1.- | unknown gene | -
S adenosyl L methionine 3 all trans octaprenylbenzene 1 2 diol 2 O methyltransferase | 2-Octaprenyl-6-hydroxyphenol + S-Adenosyl-L-methionine → H+ + 2-Octaprenyl-6-methoxyphenol + S-Adenosyl-homocysteine | cytosol_0 | 2.1.1.222 | unknown gene | -
rxn03396 | O2 + 2-Octaprenyl-6-methoxyphenol + NADPH → 2-Octaprenyl-6-methoxy-1,4-benzoquinone + H2O + NADP + H+ | cytosol_0 | 1.14.13.- | unknown gene | -
rxn03397_c0 | S-Adenosyl-L-methionine + 2-Octaprenyl-6-methoxy-1,4-benzoquinone → S-Adenosyl-homocysteine + H+ + 2-Octaprenyl-3-methyl-6-methoxy-1,4-benzoquinone | cytosol_0 | 2.1.1.201 | Flavobacterium_frigidarium_A3_bc50__testmultiplegenomes.RAST.CDS.591 | -
2 Octaprenyl 3 methyl 6 methoxy 1 4 benzoquinone NADPH2 oxygen oxidoreductase | O2 + H+ + NADPH + 2-Octaprenyl-3-methyl-6-methoxy-1,4-benzoquinone → NADP + H2O + 2-Octaprenyl-3-methyl-5-hydroxy-6-methoxy-1,4-benzoquinone | cytosol_0 | 1.14.13.- | unknown gene | -
3-demethylubiquinone-9 3-o-methyltransferase | S-Adenosyl-L-methionine + 2-Octaprenyl-3-methyl-5-hydroxy-6-methoxy-1,4-benzoquinone → S-Adenosyl-homocysteine + Ubiquinone-8 + H+ | cytosol_0 | 2.1.1.64 | unknown gene | -

Genes: Flavobacterium_frigidarium_A3_bc50__testmultiplegenomes.RAST.CDS.591, Flavobacterium_frigidarium_A3_bc50__testmultiplegenomes.RAST.CDS.631, Flavobacterium_frigidarium_A3_bc50__testmultiplegenomes.RAST.CDS.2945, Flavobacterium_frigidarium_A3_bc50__testmultiplegenomes.RAST.CDS.2756, Flavobacterium_frigidarium_A3_bc50__testmultiplegenomes.RAST.CDS.1800, Flavobacterium_frigidarium_A3_bc50__testmultiplegenomes.RAST.CDS.5, Flavobacterium_frigidarium_A3_bc50__testmultiplegenomes.RAST.CDS.2106, Flavobacterium_frigidarium_A3_bc50__testmultiplegenomes.RAST.CDS.2101, Flavobacterium_frigidarium_A3_bc50__testmultiplegenomes.RAST.CDS.2399, Flavobacterium_frigidarium_A3_bc50__testmultiplegenomes.RAST.CDS.1161, Flavobacterium_frigidarium_A3_bc50__testmultiplegenomes.RAST.CDS.2095

Subsystem: Ubiquinone and other terpenoid-quinone biosynthesis